Amino acids and related molecules in Chromobacterium violaceum ATCC 12472
Subsystem of EMBL GEMs Chromobacterium violaceum ATCC 12472, a genome-scale metabolic model of Chromobacterium violaceum ATCC 12472. It holds 7 reactions and 4 genes.
The model file names no subsystems; reactions are grouped by the subsystem or pathway that their identifiers have in BiGG, VMH, KEGG or MetaCyc, so a group may be only a fragment of its pathway.

reaction | equation | compartment | EC | gene rule | PMID
HSTPTr: Histidinol phosphate transaminase | L-Glutamate + 3-(Imidazol-4-yl)-2-oxopropyl phosphate -> 2-Oxoglutarate + H+ + L-Histidinol phosphate | cytosol | 2.6.1.9 | CV_RS00160 [WP_011133593_1] | -
MMSDHir: Methylmalonate semialdehyde dehydrogenase  acylating | CoA + NAD+ + S Methylmalonate semialdehyde -> CO2 + NADH + Propanoyl-CoA | cytosol | - | - | -
OCBT_1: Ornithine carbamoyltransferase | Carbamoyl phosphate + L Ornithine <-> L-Citrulline + H+ + Phosphate | cytosol | 2.1.3.3 | argF [WP_011135541_1] | -
SHSL3: O succinylhomoserine lyase  methanethiol | O-Succinyl-L-homoserine + Methanethiol -> H+ + L-Methionine + Succinate | cytosol | 4.2.99.9 | - | -
METSR_S2: L methionine S oxide reductase  H2O2 | Hydrogen peroxide + L-Methionine -> H2O + L Methionine S oxide | cytosol | - | msrA [WP_011135872_1] | -
METSR_S1: L methionine S oxide reductase  trdrd | Reduced thioredoxin + L Methionine S oxide -> H2O + L-Methionine + Oxidized thioredoxin | cytosol | 1.8.4.13, 1.8.4.14 | msrA [WP_011135872_1] | -
TRPAS1: Tryptophanase  L cysteine | L-Cysteine + H2O -> H+ + Hydrogen sulfide + Ammonium + Pyruvate | cytosol | 4.4.1.1, 4.4.1.28, 4.4.1.8 | CV_RS20015 [WP_011137596_1] | -